Tetrahydrofolate interconversion in Copranaerobaculum intestinale

Class: One-carbon metabolism. Proteins placed by automatic annotation (unreviewed entries).

Member: glycine hydroxymethyltransferase (EC 2.1.2.1). Genes: glyA (GSF08_00965, A0A6N8U710)
  (6R)-5,10-methylene-5,6,7,8-tetrahydrofolate + glycine + H2O = (6S)-5,6,7,8-tetrahydrofolate + L-serine [RHEA:15481]
Member: formate--tetrahydrofolate ligase (EC 6.3.4.3). Genes: fhs (GSF08_02075, A0A6N8U7P9)
  (6S)-5,6,7,8-tetrahydrofolate + formate + ATP = (6R)-10-formyltetrahydrofolate + ADP + phosphate [RHEA:20221]
Member: methylenetetrahydrofolate dehydrogenase (NADP(+)) (EC 1.5.1.5); methenyltetrahydrofolate cyclohydrolase (EC 3.5.4.9). Genes: folD (GSF08_01845, A0A6N8UA49)
  (6R)-5,10-methylene-5,6,7,8-tetrahydrofolate + NADP(+) = (6R)-5,10-methenyltetrahydrofolate + NADPH [RHEA:22812]
  (6R)-5,10-methenyltetrahydrofolate + H2O = (6R)-10-formyltetrahydrofolate + H(+) [RHEA:23700]
